One subsystem of EMBL GEMs Massilia niastensis DSM 21313, a genome-scale metabolic model of Massilia niastensis DSM 21313: 7 reactions and 9 genes.
The model file names no subsystems; reactions are grouped by the subsystem or pathway that their identifiers have in BiGG, VMH, KEGG or MetaCyc, so a group may be only a fragment of its pathway.

- H2O + 2-Methylprop-2-enoyl-CoA → (S)-3-Hydroxyisobutyryl-CoA in the cytosol. 3-hydroxyacyl-CoA dehydratase (3-hydroxyisobutyryl-CoA) (mitochondria) (EC 4.2.1.17), no gene assigned.
- H2O + Trans-2-Methylbut-2-enoyl-CoA ⇌ (S)-3-Hydroxy-2-methylbutyryl-CoA in the cytosol. 2 Methylprop 2 enoyl CoA  2 Methylbut 2 enoyl CoA (EC 4.2.1.17), encoded by WP_020656115.1 or WP_020657099.1.
- NAD+ + (S)-3-Hydroxy-2-methylbutyryl-CoA ⇌ H+ + NADH + 2-Methyl-3-acetoacetyl-CoA in the cytosol. 3 hydroxyacyl CoA dehydrogenase  2 Methylacetoacetyl CoA (EC 1.1.1.35), encoded by WP_020653697.1.
- CoA + 2-Methyl-3-acetoacetyl-CoA → Acetyl-CoA + Propanoyl-CoA in the cytosol. 2-Methylacetyl-CoA thiolase (EC 2.3.1.9), encoded by WP_020653698.1 or WP_020655207.1.
- 4-Methyl-2-oxopentanoate + CoA + NAD+ → CO2 + NADH + Isovaleryl-CoA in the cytosol. 2-oxoisovalerate dehydrogenase (acylating; 4-methyl-2-oxopentaoate) (EC 1.2.1.25), encoded by WP_020653401.1 and WP_020653402.1 and WP_026354487.1 and WP_040787034.1.
- 3-Methyl-2-oxobutanoate + CoA + NAD+ → CO2 + NADH + Isobutyryl-CoA in the cytosol. 2-oxoisovalerate dehydrogenase (acylating; 3-methyl-2-oxobutanoate) (EC 1.2.1.25), encoded by WP_020653401.1 and WP_020653402.1 and WP_026354487.1 and WP_040787034.1.
- (S)-3-Methyl-2-oxopentanoate + CoA + NAD+ → CO2 + NADH + 2-Methylbutanoyl-CoA in the cytosol. 2-oxoisovalerate dehydrogenase (acylating; 3-methyl-2-oxopentanoate) (EC 1.2.1.25), encoded by WP_020653401.1 and WP_020653402.1 and WP_026354487.1 and WP_040787034.1.

Subsystem: Valine, leucine and isoleucine degradation